Vash2
Organism: Mus musculus (translated from human by orthology)
Evidence: text mining, prediction, high-throughput screens or automatic expansion of pathway diagrams; not curated as such by hand
Identifier: Q8C5G2
Protein name: Tubulinyl-Tyr carboxypeptidase 2

Text-mined or predicted regulation:
- Transcription factors without a cited paper, each regulates transcription of Vash2: Atf2, Bcl11a, Cbx2, Myod1, Six2 [ReMap, DoRothEA confidence D]; Cebpa, Ctcf, E2f4, Egr1, Foxa1, Hnf4a, Prdm14 [PAZAR, DoRothEA confidence D]